One subsystem of EMBL GEMs Mycoplasma mobile 163K, a genome-scale metabolic model of Mycoplasma mobile 163K: 7 reactions and 3 genes.
The model file names no subsystems; reactions are grouped by the subsystem or pathway that their identifiers have in BiGG, VMH, KEGG or MetaCyc, so a group may be only a fragment of its pathway.

reaction | equation | compartment | EC | gene rule | PMID
Dihydrofolate reductase | 7,8-Dihydrofolate + Nicotinamide adenine dinucleotide phosphate <-> Nicotinamide adenine dinucleotide phosphate - reduced + Folate | cytosol | - | WP_011264555.1 | -
Formate-tetrahydrofolate ligase | ATP + Formate + 5,6,7,8-Tetrahydrofolate -> 10-Formyltetrahydrofolate + ADP + Phosphate | cytosol | 6.3.4.3 | WP_011264680.1 | -
Methenyltetrahydrofolate cyclohydrolase | H2O + 5,10-Methenyltetrahydrofolate <-> 10-Formyltetrahydrofolate + H+ | cytosol | 3.5.4.9 | WP_011264680.1 | -
Methylenetetrahydrofolate dehydrogenase (NADP) | 5,10-Methylenetetrahydrofolate + Nicotinamide adenine dinucleotide phosphate <-> 5,10-Methenyltetrahydrofolate + Nicotinamide adenine dinucleotide phosphate - reduced | cytosol | 1.5.1.5 | WP_011264680.1 | -
Tetrahydrofolate aminomethyltransferase | H2O + 5,10-Methenyltetrahydrofolate -> 5-Formyltetrahydrofolate + H+ | cytosol | 2.1.2.10 | WP_011264991.1 | -
Aminomethyltransferase | 5-Formyltetrahydrofolate + H+ -> H2O + 5,10-Methenyltetrahydrofolate | cytosol | 2.1.2.10 | - | -
Methylenetetrahydrofolate dehydrogenase  NAD | 5,10-Methylenetetrahydrofolate + Nicotinamide adenine dinucleotide -> 5,10-Methenyltetrahydrofolate + Nicotinamide adenine dinucleotide - reduced | cytosol | 1.5.1.15 | WP_011264680.1 | -

Subsystem: Folate Metabolism